UDP-alpha-D-xylose biosynthesis in Leptobacterium flavescens

Class: Nucleotide-sugar biosynthesis. Proteins placed by automatic annotation (unreviewed entries).

Other members. Genes: GWK08_07295 (A0A6P0UN13)
